# Carbapenem biosynthesis - Acinetobacter chinensis
KEGG pathway achi00332
Organism: Acinetobacter chinensis (Prokaryotes > Bacteria > other Gammaproteobacteria > Acinetobacter)
The steps and any description are KEGG's general ones. This genome's genes are matched to them by orthology.
Class: Metabolism > Biosynthesis of other secondary metabolites

Carbapenems are broad-spectrum beta-lactam antibiotics, which are often considered as the antibiotics of last resort. A naturally occurring carbapenem, thienamycin, was first discovered in Streptomyces cattleya. This diagram shows how a simple carbapenem, carbapenem-3-carboxylate, is synthesized from malonyl-CoA and pyrroline-5-carboxylate. For structurally complex carbapenems, such as thienamycin, olivanic acid, epi-thienamycin and carbapenems of the OA-6129 group, uncertainty remains about the mechanism and timing for the inversion of the C-5 carbapenam bridgehead, the desaturation of the C-2/C-3 bond and the attachment of the C-2 and C-6 side chains.

Reactions
* L-Glutamate => L-Glutamyl 5-phosphate. ATP + L-Glutamate <=> ADP + L-Glutamyl 5-phosphate (R00239, EC 2.7.2.11). Catalysed by glutamate 5-kinase: CDG60_07065.
* L-Glutamyl 5-phosphate => L-Glutamate 5-semialdehyde. L-Glutamate 5-semialdehyde + Orthophosphate + NADP+ <=> L-Glutamyl 5-phosphate + NADPH + H+ (R03313, EC 1.2.1.41). Catalysed by glutamate-5-semialdehyde dehydrogenase: CDG60_15545.
